Polyketide sugar unit biosynthesis - Bradyrhizobium sediminis
KEGG pathway bsei00523
Organism: Bradyrhizobium sediminis (Prokaryotes > Bacteria > Alphaproteobacteria > Bradyrhizobium)
Projected from a reference pathway through KEGG orthologs, so not all of it need apply to this organism.
Only part of this genome's gene assignments is listed here.
Class: Metabolism > Metabolism of terpenoids and polyketides

[dTDP-L-Rha biosynthesis, Glc-1P => dTDP-L-Rha (module M00793, partly present)]
1. D-Glucose 1-phosphate => dTDP-glucose. dTTP + D-Glucose 1-phosphate <=> Diphosphate + dTDP-glucose (R02328, EC 2.7.7.24). Catalysed by glucose-1-phosphate thymidylyltransferase: rfbA (KMZ68_19100).
2. dTDP-glucose => dTDP-4-oxo-6-deoxy-D-glucose. dTDP-glucose <=> dTDP-4-oxo-6-deoxy-D-glucose + H2O (R06513, EC 4.2.1.46). Catalysed by dTDP-glucose 4,6-dehydratase: rfbB (KMZ68_19065).
3. dTDP-4-oxo-6-deoxy-D-glucose <=> dTDP-4-dehydro-beta-L-rhamnose (R06514, EC 5.1.3.13). Catalysed by dTDP-4-dehydrorhamnose 3,5-epimerase: rfbC (KMZ68_20180).
4. dTDP-4-dehydro-beta-L-rhamnose => dTDP-L-rhamnose. Reaction R02777.

[Further reactions]
* dTDP-3,4-dioxo-2,6-dideoxy-D-glucose => dTDP-3-amino-2,3,6-trideoxy-4-keto-D-glucose. dTDP-3,4-dioxo-2,6-dideoxy-D-glucose + L-Glutamate <=> dTDP-3-amino-2,3,6-trideoxy-4-keto-D-glucose + 2-Oxoglutarate (R06631, EC 2.6.1.-). Catalysed by dTDP-3-amino-2,3,6-trideoxy-4-keto-D-glucose/dTDP-3-amino-3,4,6-trideoxy-alpha-D-glucose/dTDP-2,6-dideoxy-D-kanosamine transaminase: KMZ68_19085.
* dTDP-3-oxo-4,6-dideoxy-D-glucose => dTDP-3-amino-3,4,6-trideoxy-D-glucose. dTDP-3-oxo-4,6-dideoxy-D-glucose + L-Glutamate <=> dTDP-3-amino-3,4,6-trideoxy-D-glucose + 2-Oxoglutarate (R06426, EC 2.6.1.106). Catalysed by dTDP-3-amino-2,3,6-trideoxy-4-keto-D-glucose/dTDP-3-amino-3,4,6-trideoxy-alpha-D-glucose/dTDP-2,6-dideoxy-D-kanosamine transaminase: KMZ68_19085.
* dTDP-3-oxo-2,6-dideoxy-D-glucose <=> dTDP-2,6-dideoxy-D-kanosamine (R08928). Catalysed by dTDP-3-amino-2,3,6-trideoxy-4-keto-D-glucose/dTDP-3-amino-3,4,6-trideoxy-alpha-D-glucose/dTDP-2,6-dideoxy-D-kanosamine transaminase: KMZ68_19085.
